Organism: Pisum sativum
Source: MapMan bin assignment (PLAZA 5.0)

Genes assigned to this bin (2):
- Psat6g062560
- Psat3g051600

MapMan bin: Cell wall organisation > hemicellulose > xyloglucan > biosynthesis > 1,2-beta-galactosyltransferase (MUR3)
Identifier: 21.2.1.1.3
Parent bin: Cell wall organisation > hemicellulose > xyloglucan > biosynthesis
